A KEGG organism pathway
Organism: Nocardioides pymetrozini R1-1
Projected from a reference pathway through KEGG orthologs, so not all of it need apply to this organism.
Only part of this genome's gene assignments is listed here.

Reactions
  Glycerone phosphate <=> D-Glyceraldehyde 3-phosphate. D-Glyceraldehyde 3-phosphate <=> Glycerone phosphate (R01015, EC 5.3.1.1). Catalysed by triosephosphate isomerase (TIM): tpiA (ACJ5H2_10850).
  Phosphoenolpyruvate => Pyruvate. ATP + Pyruvate <=> ADP + Phosphoenolpyruvate (R00200, EC 2.7.1.40). Catalysed by pyruvate kinase: pyk (ACJ5H2_08810).
  Enzyme N6-(dihydrolipoyl)lysine <=> Enzyme N6-(lipoyl)lysine. Enzyme N6-(dihydrolipoyl)lysine + NAD+ <=> Enzyme N6-(lipoyl)lysine + NADH + H+ (R07618, EC 1.8.1.4). Catalysed by dihydrolipoyl dehydrogenase: lpdA (ACJ5H2_16000).

Name of this pathway: Glycolysis / Gluconeogenesis - Nocardioides pymetrozini R1-1
KEGG pathway npk00010
Class: Metabolism > Carbohydrate metabolism
